Selenocysteinyl-tRNA(Sec) biosynthesis in Aspergillus fijiensis CBS 313.89

Class: Aminoacyl-tRNA biosynthesis. Proteins placed by automatic annotation (unreviewed entries).

Other members. Genes: BO72DRAFT_482109 (A0A8G1REH6), BO72DRAFT_389407 (A0A8G1RHE3)
